Organism: Eucalyptus grandis
Source: MapMan bin assignment (PLAZA 5.0)

Neutral (4):
LOC104422420, LOC104448906, Eucgr.F01725, LOC104426397

Alkaline (2):
- LOC104441453 (alkaline ceramidase)
- LOC104456021 (alkaline ceramidase)

Alkaline (1):
LOC104444828

MapMan bin: Lipid metabolism > lipid degradation > sphingolipid degradation > ceramidase activities
Identifier: 5.7.5.2
Parent bin: Lipid metabolism > lipid degradation > sphingolipid degradation
Child terms with annotated genes: Lipid metabolism > lipid degradation > sphingolipid degradation > ceramidase activities > neutral ceramidase (NCER) (4); Lipid metabolism > lipid degradation > sphingolipid degradation > ceramidase activities > alkaline ceramidase (ACER) (2); Lipid metabolism > lipid degradation > sphingolipid degradation > ceramidase activities > alkaline ceramidase (TOD1) (1)
